Nitrotoluene degradation - Aeromonas jandaei
KEGG pathway ajd00633
Organism: Aeromonas jandaei (Prokaryotes > Bacteria > other Gammaproteobacteria > Aeromonas)
The steps and any description are KEGG's general ones. This genome's genes are matched to them by orthology.
Only part of this genome's gene assignments is listed here.
Class: Metabolism > Xenobiotics biodegradation and metabolism

Reactions
* 2,4-Diamino-6-nitrotoluene <=> 2,4-Diamino-6-hydroxylaminotoluene (R08034, EC 1.12.99.6). Catalysed by hydrogenase large subunit: hybC (I6H43_20515); hydrogenase small subunit: hybO (I6H43_20500).
